L-valine biosynthesis in Chryseobacterium angstadtii

Class: Amino-acid biosynthesis. Proteins placed by automatic annotation (unreviewed entries).

Sub-pathway: L-valine from pyruvate
Step 1 of 4: acetolactate synthase (EC 2.2.1.6). Genes: ACM46_17630 (A0A0J7I1F1)
  2 pyruvate + H(+) = (2S)-2-acetolactate + CO2 [RHEA:25249]
Step 3 of 4: dihydroxy-acid dehydratase (EC 4.2.1.9). Genes: ilvD (ACM46_17635, A0A0J7I0Y9)
  (2R)-2,3-dihydroxy-3-methylbutanoate = 3-methyl-2-oxobutanoate + H2O [RHEA:24809]
  (2R,3R)-2,3-dihydroxy-3-methylpentanoate = (S)-3-methyl-2-oxopentanoate + H2O [RHEA:27694]
Step 4 of 4: branched-chain-amino-acid transaminase (EC 2.6.1.42). Genes: ilvE (ACM46_17640, A0A0J7I261)
  L-leucine + 2-oxoglutarate = 4-methyl-2-oxopentanoate + L-glutamate [RHEA:18321]
  L-isoleucine + 2-oxoglutarate = (S)-3-methyl-2-oxopentanoate + L-glutamate [RHEA:24801]
  L-valine + 2-oxoglutarate = 3-methyl-2-oxobutanoate + L-glutamate [RHEA:24813]
Step 4 of 4: branched-chain-amino-acid transaminase (EC 2.6.1.42). Genes: ACM46_15395 (A0A0J7I4X2)
  L-leucine + 2-oxoglutarate = 4-methyl-2-oxopentanoate + L-glutamate [RHEA:18321]
  L-valine + 2-oxoglutarate = 3-methyl-2-oxobutanoate + L-glutamate [RHEA:24813]
  L-isoleucine + 2-oxoglutarate = (S)-3-methyl-2-oxopentanoate + L-glutamate [RHEA:24801]

Not placed at a step:
Other members. Genes: ACM46_17620 (A0A0J7I2P3)
